Histidine biosynthesis in Thermus thermophilus HB8

Genome GCF_000091545.1 (Deinococcota); 10 of 11 orthologous groups present.

- PrsA, Phosphoribosylpyrophosphate synthetase (COG0462; EC 2.7.6.1): TTH_RS07845 (WP_011173595.1, 307 aa), TTH_RS08285 (WP_011173675.1, 310 aa)
- HisG, ATP phosphoribosyltransferase (COG0040; EC 2.4.2.17): TTH_RS00675 (WP_011174220.1, 206 aa)
- HisI2, Phosphoribosyl-ATP pyrophosphohydrolase (COG0140; EC 3.6.1.31): TTH_RS07315 (WP_011228687.1, 214 aa)
- HisI1, Phosphoribosyl-AMP cyclohydrolase (COG0139; EC 3.5.4.19): TTH_RS07315 (WP_011228687.1, 214 aa)
- HisA, Phosphoribosylformimino-5-aminoimidazole carboxamide ribonucleotide (ProFAR) isomerase (COG0106; EC 5.3.1.16): TTH_RS05910 (WP_011228483.1, 235 aa)
- HisF, Imidazole glycerol-phosphate, synthase subunit (COG0107; EC 4.3.2.10): TTH_RS07310 (WP_011228686.1, 252 aa)
- HisH, Imidazole glycerol-phosphate synthase, glutamine amidotransferase subunit (COG0118; EC 4.3.2.10): TTH_RS02240 (WP_011172519.1, 198 aa)
- HisB2, Imidazole glycerol-phosphate dehydratase (COG0131; EC 4.2.1.19): TTH_RS02235 (WP_011227929.1, 194 aa)
- HIS2, Histidinol phosphatase, PHP family (COG1387; EC 3.1.3.15): TTH_RS01745 (WP_011227864.1, 267 aa), TTH_RS05840 (WP_011228471.1, 575 aa)
- HisD, Histidinol dehydrogenase (COG0141; EC 1.1.1.23): TTH_RS03750 (WP_011228145.1, 412 aa)
Not found in this genome: HisB1/GmhB (COG0241)
